Organism: Croceivirga radicis. Proteins placed by automatic annotation (unreviewed entries).

Sub-pathway: L-alanine and anthranilate from L-kynurenine
Step 1 of 1: kynureninase (EC 3.7.1.3). Genes: kynU (BUL40_15490, A0A1V6LMW2)
  L-kynurenine + H2O = anthranilate + L-alanine + H(+) [RHEA:16813]
  3-hydroxy-L-kynurenine + H2O = 3-hydroxyanthranilate + L-alanine + H(+) [RHEA:25143]

Pathway: L-kynurenine degradation (amino-acid degradation) in Croceivirga radicis.
